Propanoate metabolism - Leptospira mgodei
KEGG pathway lmgo00640
Organism: Leptospira mgodei (Prokaryotes > Bacteria > Spirochaetota > Leptospira)
Derived from the reference map by orthology, which does not show that the pathway is active here.
Only part of this genome's gene assignments is listed here.
Class: Metabolism > Carbohydrate metabolism

## Reactions
  Propanoyl-CoA <=> Propionyladenylate. Propionyladenylate + CoA <=> AMP + Propanoyl-CoA (R00926, EC 6.2.1.1). Catalysed by acetyl-CoA synthetase: acs (AB3N62_17315).
  Propionyladenylate <=> Propanoate. ATP + Propanoate <=> Diphosphate + Propionyladenylate (R01354, EC 6.2.1.1). Catalysed by acetyl-CoA synthetase: acs.
  Enzyme N6-(dihydrolipoyl)lysine => Enzyme N6-(lipoyl)lysine. Enzyme N6-(dihydrolipoyl)lysine + NAD+ <=> Enzyme N6-(lipoyl)lysine + NADH + H+ (R07618, EC 1.8.1.4). Catalysed by dihydrolipoyl dehydrogenase: lpdA (AB3N62_05085), lpdA (AB3N62_14790).
  beta-Alanine <=> 3-Oxopropanoate. beta-Alanine + 2-Oxoglutarate <=> 3-Oxopropanoate + L-Glutamate (R00908, EC 2.6.1.19). Catalysed by 4-aminobutyrate aminotransferase / (S)-3-amino-2-methylpropionate transaminase / 5-aminovalerate transaminase: gabT (AB3N62_13570).
  Succinate <=> Succinyl-CoA. ATP + Succinate + CoA <=> ADP + Orthophosphate + Succinyl-CoA (R00405, EC 6.2.1.5). Catalysed by succinyl-CoA synthetase alpha subunit: sucD (AB3N62_10220); succinyl-CoA synthetase beta subunit: sucC (AB3N62_10215).
